Pathway: Peptidoglycan biosynthesis - Candidatus Wolbachia massiliensis
KEGG pathway wms00550
Organism: Candidatus Wolbachia massiliensis (Prokaryotes > Bacteria > Alphaproteobacteria > Wolbachia)
The steps and any description are KEGG's general ones. This genome's genes are matched to them by orthology.
Only part of this genome's gene assignments is listed here.
Class: Metabolism > Glycan biosynthesis and metabolism

[Reactions]
UDP-N-acetyl-alpha-D-glucosamine => UDP-N-acetyl-3-(1-carboxyvinyl)-D-glucosamine. Phosphoenolpyruvate + UDP-N-acetyl-alpha-D-glucosamine <=> UDP-N-acetyl-3-(1-carboxyvinyl)-D-glucosamine + Orthophosphate (R00660, EC 2.5.1.7). Catalysed by UDP-N-acetylglucosamine 1-carboxyvinyltransferase: murA (ID128_05760).
UDP-N-acetyl-3-(1-carboxyvinyl)-D-glucosamine => UDP-N-acetylmuramate. UDP-N-acetylmuramate + NAD+ <=> UDP-N-acetyl-3-(1-carboxyvinyl)-D-glucosamine + NADH + H+ (R03191, EC 1.3.1.98). Catalysed by UDP-N-acetylmuramate dehydrogenase: murB (ID128_00590).
UDP-N-acetylmuramate => UDP-N-acetylmuramoyl-L-alanine. ATP + UDP-N-acetylmuramate + L-Alanine <=> ADP + Orthophosphate + UDP-N-acetylmuramoyl-L-alanine (R03193, EC 6.3.2.8). Catalysed by UDP-N-acetylmuramate--alanine ligase: murC (ID128_01890).
UDP-N-acetylmuramoyl-L-alanine => UDP-N-acetylmuramoyl-L-alanyl-D-glutamate. ATP + UDP-N-acetylmuramoyl-L-alanine + D-Glutamate <=> ADP + Orthophosphate + UDP-N-acetylmuramoyl-L-alanyl-D-glutamate (R02783, EC 6.3.2.9). Catalysed by UDP-N-acetylmuramoylalanine--D-glutamate ligase: ID128_04685.
UDP-N-acetylmuramoyl-L-alanyl-gamma-D-glutamyl-L-lysine + D-Alanyl-D-alanine => UDPMurNAc(oyl-L-Ala-D-gamma-Glu-L-Lys-D-Ala-D-Ala). ATP + UDP-N-acetylmuramoyl-L-alanyl-gamma-D-glutamyl-L-lysine + D-Alanyl-D-alanine <=> ADP + Orthophosphate + UDPMurNAc(oyl-L-Ala-D-gamma-Glu-L-Lys-D-Ala-D-Ala) (R04573, EC 6.3.2.10). Catalysed by UDP-N-acetylmuramoyl-tripeptide--D-alanyl-D-alanine ligase: ID128_00700.
UDP-N-acetylmuramoyl-L-alanyl-gamma-D-glutamyl-meso-2,6-diaminopimelate + D-Alanyl-D-alanine => UDP-N-acetylmuramoyl-L-alanyl-D-glutamyl-6-carboxy-L-lysyl-D-alanyl-D-alanine. ATP + UDP-N-acetylmuramoyl-L-alanyl-gamma-D-glutamyl-meso-2,6-diaminopimelate + D-Alanyl-D-alanine <=> ADP + Orthophosphate + UDP-N-acetylmuramoyl-L-alanyl-D-glutamyl-6-carboxy-L-lysyl-D-alanyl-D-alanine (R04617, EC 6.3.2.10). Catalysed by UDP-N-acetylmuramoyl-tripeptide--D-alanyl-D-alanine ligase: ID128_00700.
UDP-N-acetyl-3-(1-carboxyvinyl)-D-glucosamine => UDP-N-acetylmuramate. UDP-N-acetylmuramate + NADP+ <=> UDP-N-acetyl-3-(1-carboxyvinyl)-D-glucosamine + NADPH + H+ (R03192, EC 1.3.1.98). Catalysed by UDP-N-acetylmuramate dehydrogenase: murB.
trans,trans-Farnesyl diphosphate => di-trans,poly-cis-Undecaprenyl diphosphate. trans,trans-Farnesyl diphosphate + 8 Isopentenyl diphosphate <=> di-trans,poly-cis-Undecaprenyl diphosphate + 8 Diphosphate (R06447, EC 2.5.1.31). Catalysed by undecaprenyl diphosphate synthase: uppS (ID128_05120).

[Other genes on the map]
rodA (ID128_02210): peptidoglycan glycosyltransferase [K05837; EC 2.4.99.28]
